UMP biosynthesis via de novo pathway in Thermomonas brevis

Class: Pyrimidine metabolism. Proteins placed by automatic annotation (unreviewed entries).

Sub-pathway: (S)-dihydroorotate from bicarbonate
Step 1 of 3: carbamoyl-phosphate synthase (glutamine-hydrolyzing) (EC 6.3.5.5); glutaminase (EC 3.5.1.2). Genes: carA (H9L17_00195, A0A7G9QTH7)
  hydrogencarbonate + L-glutamine + 2 ATP + H2O = carbamoyl phosphate + L-glutamate + 2 ADP + phosphate + 2 H(+) [RHEA:18633]
  L-glutamine + H2O = L-glutamate + NH4(+) [RHEA:15889]
Step 1 of 3: carbamoyl-phosphate synthase (glutamine-hydrolyzing) (EC 6.3.5.5); carbamoyl-phosphate synthase (ammonia) (EC 6.3.4.16). Genes: carB (H9L17_00200, A0A7G9QTH8)
  hydrogencarbonate + L-glutamine + 2 ATP + H2O = carbamoyl phosphate + L-glutamate + 2 ADP + phosphate + 2 H(+) [RHEA:18633]
  hydrogencarbonate + NH4(+) + 2 ATP = carbamoyl phosphate + 2 ADP + phosphate + 2 H(+) [RHEA:18029]
Step 2 of 3: aspartate carbamoyltransferase (EC 2.1.3.2). Genes: pyrB (H9L17_05105, A0A7G9QVZ4)
  carbamoyl phosphate + L-aspartate = N-carbamoyl-L-aspartate + phosphate + H(+) [RHEA:20013]

Sub-pathway: UMP from orotate
Step 1 of 2: orotate phosphoribosyltransferase (EC 2.4.2.10). Genes: pyrE (H9L17_10185, A0A7G9QQF9)
  orotidine 5'-phosphate + diphosphate = orotate + 5-phospho-alpha-D-ribose 1-diphosphate [RHEA:10380]
Step 2 of 2: orotidine-5'-phosphate decarboxylase (EC 4.1.1.23). Genes: pyrF (H9L17_10520, A0A7G9QQL5)
  orotidine 5'-phosphate + H(+) = UMP + CO2 [RHEA:11596]
